A KEGG organism pathway
Organism: Zingiber officinale (ginger) (Eukaryotes > Plants > Monocots > Ginger family)
Projected from a reference pathway through KEGG orthologs, so not all of it need apply to this organism.

Reaction sequence 1 (genes listed for only part of it):
Step 1: D-Galactose <=> alpha-D-Galactose (R10619, EC 5.1.3.3). Catalysed by aldose 1-epimerase: 121969040, 121988455, 121991242, 121994291, 121995087, 122002934, 122007192, 122008496, 122010938, 122013859, 122013860, 122017645, 122027133, 122031949.
Step 2: alpha-D-Galactose => alpha-D-Galactose 1-phosphate. Reaction R01092. No gene is listed for this step.
Step 3: alpha-D-Galactose 1-phosphate + UDP-glucose <=> UDP-alpha-D-galactose + D-Glucose 1-phosphate. UDP-glucose + alpha-D-Galactose 1-phosphate <=> D-Glucose 1-phosphate + UDP-alpha-D-galactose (R00955, EC 2.7.7.12). Catalysed by UDPglucose--hexose-1-phosphate uridylyltransferase: 122026353, 122028821.
Step 4: UDP-alpha-D-galactose <=> UDP-glucose. UDP-glucose <=> UDP-alpha-D-galactose (R00291, EC 5.1.3.2). Catalysed by UDP-glucose 4-epimerase: 121967355, 121981231, 121981354, 121985110, 122001717, 122006004, 122012550, 122016543, 122017785, 122019827, 122025614, 122038079, 122048152, 122052561.

Further reactions:
  D-Tagatose 6-phosphate <=> D-Tagatose 1,6-bisphosphate. D-Tagatose 6-phosphate + ATP <=> D-Tagatose 1,6-bisphosphate + ADP (R03236, EC 2.7.1.11). Catalysed by 6-phosphofructokinase 1: 121986238, 121987957, 122000760, 122001706, 122005048, 122005998, 122012746, 122012752, 122015569, 122019661, 122023406, 122027597, 122030125, 122036977, 122038554, 122040727, 122045260, 122051392, 122055695.
  D-Tagatose 6-phosphate <=> D-Tagatose 1,6-bisphosphate. CTP + D-Tagatose 6-phosphate <=> CDP + D-Tagatose 1,6-bisphosphate (R03237, EC 2.7.1.11). Catalysed by 6-phosphofructokinase 1: 121986238, 121987957, 122000760, 122001706, 122005048, 122005998, 122012746, 122012752, 122015569, 122019661, 122023406, 122027597, 122030125, 122036977, 122038554, 122040727, 122045260, 122051392, 122055695.
  D-Tagatose 6-phosphate <=> D-Tagatose 1,6-bisphosphate. UTP + D-Tagatose 6-phosphate <=> UDP + D-Tagatose 1,6-bisphosphate (R03238, EC 2.7.1.11). Catalysed by 6-phosphofructokinase 1: 121986238, 121987957, 122000760, 122001706, 122005048, 122005998, 122012746, 122012752, 122015569, 122019661, 122023406, 122027597, 122030125, 122036977, 122038554, 122040727, 122045260, 122051392, 122055695.
  D-Tagatose 6-phosphate <=> D-Tagatose 1,6-bisphosphate. ITP + D-Tagatose 6-phosphate <=> IDP + D-Tagatose 1,6-bisphosphate (R03239, EC 2.7.1.11). Catalysed by 6-phosphofructokinase 1: 121986238, 121987957, 122000760, 122001706, 122005048, 122005998, 122012746, 122012752, 122015569, 122019661, 122023406, 122027597, 122030125, 122036977, 122038554, 122040727, 122045260, 122051392, 122055695.
  alpha-D-Galactose 1-phosphate <=> UDP-alpha-D-galactose. UTP + alpha-D-Galactose 1-phosphate <=> Diphosphate + UDP-alpha-D-galactose (R00502, EC 2.7.7.64). Catalysed by UDP-sugar pyrophosphorylase: 121970675, 121975759, 121988662, 121997589.
  Lactose => alpha-D-Glucose + D-Galactose. Lactose + H2O <=> alpha-D-Glucose + D-Galactose (R01678, EC 3.2.1.23). Catalysed by beta-galactosidase: 122040557, 122045087; beta-galactosidase: 121970545, 122028922.
  alpha-D-Glucose <=> alpha-D-Glucose 6-phosphate. ATP + alpha-D-Glucose <=> ADP + alpha-D-Glucose 6-phosphate (R01786, EC 2.7.1.1). Catalysed by hexokinase: 121967393, 121969747, 121974874, 121981062, 121982342, 121984934, 121986225, 122001600, 122002584, 122005898, 122006827, 122027148, 122029003, 122029545, 122032465, 122033410, 122042795, 122043279, 122047312, 122047805, 122052606.
  Galactan => D-Galactose. Galactan + H2O <=> D-Galactose + Galactan (R01105, EC 3.2.1.23). Catalysed by beta-galactosidase: 122040557, 122045087.
  UDP-alpha-D-galactose => alpha-D-Galactosyl-(1->3)-1D-myo-inositol. UDP-alpha-D-galactose + myo-Inositol <=> UDP + alpha-D-Galactosyl-(1->3)-1D-myo-inositol (R01192, EC 2.4.1.123). Catalysed by inositol 3-alpha-galactosyltransferase: 121969221, 121973047, 121977284, 121977286, 121977287, 121983247, 121987803, 121989049, 121996299, 122010156, 122017942, 122024023, 122038782, 122039941, 122046611.
  alpha-D-Galactosyl-(1->3)-1D-myo-inositol <=> D-Galactose + myo-Inositol. alpha-D-Galactosyl-(1->3)-1D-myo-inositol + H2O <=> myo-Inositol + D-Galactose (R01194, EC 3.2.1.22). Catalysed by alpha-galactosidase: 121969691, 121977440, 121978074, 121990635, 121991494, 121992744, 121995388, 121995389, 121996707, 122019750, 122021498, 122023496, 122024153, 122025371, 122036989.
  Sucrose + alpha-D-Galactosyl-(1->3)-1D-myo-inositol => Raffinose. alpha-D-Galactosyl-(1->3)-1D-myo-inositol + Sucrose <=> myo-Inositol + Raffinose (R02411, EC 2.4.1.82). Catalysed by raffinose synthase: 121980697, 121984594, 122001215, 122005497.
  Raffinose => Sucrose. Raffinose + H2O <=> D-Galactose + Sucrose (R01103, EC 3.2.1.22). Catalysed by alpha-galactosidase: 121969691, 121977440, 121978074, 121990635, 121991494, 121992744, 121995388, 121995389, 121996707, 122019750, 122021498, 122023496, 122024153, 122025371, 122036989.
  Sucrose => D-Glucose + D-Fructose. Sucrose + H2O <=> D-Fructose + D-Glucose (R00801, EC 3.2.1.20, 3.2.1.26). Catalysed by alpha-glucosidase: 121993075, 121997060, 121997748; beta-fructofuranosidase: 121967395, 121968463, 121971183, 121976481, 121980296, 121980892, 121984210, 121984778, 122018515, 122019399, 122019401, 122019979, 122020475, 122023150, 122023154, 122023438, 122023440, 122023593, 122044035, 122048615, 122052365, 122052609.
  Raffinose => Melibiose. Raffinose + H2O <=> Melibiose + D-Fructose (R02410, EC 3.2.1.26). Catalysed by beta-fructofuranosidase: 121967395, 121968463, 121971183, 121976481, 121980296, 121980892, 121984210, 121984778, 122018515, 122019399, 122019401, 122019979, 122020475, 122023150, 122023154, 122023438, 122023440, 122023593, 122044035, 122048615, 122052365, 122052609.
  Melibiose => D-Galactose + D-Glucose. Melibiose + H2O <=> D-Galactose + D-Glucose (R01101, EC 3.2.1.22). Catalysed by alpha-galactosidase: 121969691, 121977440, 121978074, 121990635, 121991494, 121992744, 121995388, 121995389, 121996707, 122019750, 122021498, 122023496, 122024153, 122025371, 122036989.
  Raffinose => Stachyose. alpha-D-Galactosyl-(1->3)-1D-myo-inositol + Raffinose <=> myo-Inositol + Stachyose (R03418, EC 2.4.1.67). Catalysed by stachyose synthetase: 121992759, 121996720, 122021743, 122025415.
  Stachyose => D-Galactose + Raffinose. Stachyose + H2O <=> Raffinose + D-Galactose (R03634, EC 3.2.1.22). Catalysed by alpha-galactosidase: 121969691, 121977440, 121978074, 121990635, 121991494, 121992744, 121995388, 121995389, 121996707, 122019750, 122021498, 122023496, 122024153, 122025371, 122036989.
  Stachyose => D-Gal alpha 1->6D-Gal alpha 1->6D-Glucose. Stachyose + H2O <=> D-Gal alpha 1->6D-Gal alpha 1->6D-Glucose + D-Fructose (R03635, EC 3.2.1.26). Catalysed by beta-fructofuranosidase: 121967395, 121968463, 121971183, 121976481, 121980296, 121980892, 121984210, 121984778, 122018515, 122019399, 122019401, 122019979, 122020475, 122023150, 122023154, 122023438, 122023440, 122023593, 122044035, 122048615, 122052365, 122052609.
  D-Gal alpha 1->6D-Gal alpha 1->6D-Glucose => Melibiose + D-Galactose. D-Gal alpha 1->6D-Gal alpha 1->6D-Glucose + H2O <=> D-Galactose + Melibiose (R05549, EC 3.2.1.22). Catalysed by alpha-galactosidase: 121969691, 121977440, 121978074, 121990635, 121991494, 121992744, 121995388, 121995389, 121996707, 122019750, 122021498, 122023496, 122024153, 122025371, 122036989.
  D-Glucose 1-phosphate <=> UDP-glucose. UTP + D-Glucose 1-phosphate <=> Diphosphate + UDP-glucose (R00289, EC 2.7.7.64, 2.7.7.9). Catalysed by UTP--glucose-1-phosphate uridylyltransferase: 122002861, 122007131, 122008863, 122017808; UDP-sugar pyrophosphorylase: 121970675, 121975759, 121988662, 121997589.
  D-Glucose 1-phosphate <=> alpha-D-Glucose 6-phosphate (R00959, EC 5.4.2.2). Catalysed by phosphoglucomutase: 122002265, 122006525, 122007892, 122007905, 122007908, 122014477, 122014479.
  3-beta-D-Galactosyl-sn-glycerol <=> Glycerol + D-Galactose. 3-beta-D-Galactosyl-sn-glycerol + H2O <=> D-Galactose + Glycerol (R01104, EC 3.2.1.22). Catalysed by alpha-galactosidase: 121969691, 121977440, 121978074, 121990635, 121991494, 121992744, 121995388, 121995389, 121996707, 122019750, 122021498, 122023496, 122024153, 122025371, 122036989.
  Epimelibiose <=> D-Mannose + D-Galactose. Epimelibiose + H2O <=> D-Mannose + D-Galactose (R01329, EC 3.2.1.22). Catalysed by alpha-galactosidase: 121969691, 121977440, 121978074, 121990635, 121991494, 121992744, 121995388, 121995389, 121996707, 122019750, 122021498, 122023496, 122024153, 122025371, 122036989.
  Melibiitol <=> D-Sorbitol + D-Galactose. Melibiitol + H2O <=> D-Sorbitol + D-Galactose (R02926, EC 3.2.1.22). Catalysed by alpha-galactosidase: 121969691, 121977440, 121978074, 121990635, 121991494, 121992744, 121995388, 121995389, 121996707, 122019750, 122021498, 122023496, 122024153, 122025371, 122036989.

Compounds on the reference map, across all species:
UDP-glucose; D-Glucose; UDP-alpha-D-galactose; D-Fructose 6-phosphate; Sucrose; D-Fructose; D-Glucose 1-phosphate; Glycerone phosphate; Glycerol; D-Glyceraldehyde 3-phosphate; D-Galactose; myo-Inositol; D-Mannose; Lactose; alpha-D-Glucose; alpha-D-Galactose 1-phosphate; Raffinose; D-Glyceraldehyde; alpha-D-Glucose 6-phosphate; D-Sorbitol; D-Tagatose; D-Galactonate; alpha-D-Galactose; D-Tagatose 6-phosphate; D-Galactose 6-phosphate; N-Acetyl-D-galactosamine; 2-Dehydro-3-deoxy-D-galactonate; alpha-D-Galactosyl-(1->3)-1D-myo-inositol; 2-Dehydro-3-deoxy-6-phospho-D-galactonate; Stachyose; Galactitol; D-Galactosamine; D-Galactono-1,5-lactone; D-Galactono-1,4-lactone; UDP-alpha-D-galactofuranose; D-Tagatose 1,6-bisphosphate; Lactose 6'-phosphate; Melibiitol; Epimelibiose; 3-beta-D-Galactosyl-sn-glycerol; Melibiose; D-Gal alpha 1->6D-Gal alpha 1->6D-Glucose; Galactan; Galactitol 1-phosphate; N-Acetyl-D-galactosamine 6-phosphate; D-Galactosamine 6-phosphate

The pathway described above: Galactose metabolism - Zingiber officinale (ginger)
KEGG pathway zof00052
Class: Metabolism > Carbohydrate metabolism

Related pathways:
  Glycolysis / Gluconeogenesis; Pentose phosphate pathway; Pentose and glucuronate interconversions; Fructose and mannose metabolism; Amino sugar and nucleotide sugar metabolism
